Organism: Kitasatospora aureofaciens. Proteins placed by automatic annotation (unreviewed entries).

Sub-pathway: phenylpyruvate from prephenate
Step 1 of 1: prephenate dehydratase (EC 4.2.1.51). Genes: HS99_0031735 (A0A1E7N4F3)
  prephenate + H(+) = 3-phenylpyruvate + CO2 + H2O [RHEA:21648]

Pathway: L-phenylalanine biosynthesis (amino-acid biosynthesis) in Kitasatospora aureofaciens.
